L-alanine degradation III

Organism: Zea mays CML52
Source: MaizeGDB_E2P2_CML52 E2P2 pathway table (computationally predicted pathway/genome database)

Identifier: ALANINE-DEG3-PWY
Pathway class: L-alanine Degradation
Evidence in the reference record: computational, experimental
References: PMID 19396236

Summary (from the reference record of this pathway):
Not much was known about alanine metabolism in plants until fairly recently. It has been shown that alanine is produced in large amounts and becomes one of the most abundant amino acids in plant roots under hypoxic conditions, and that alanine concentration decreases after the plants were returned to normal oxygen conditions. It is hypothesized that during hypoxia, alanine production maybe an effective mechanism used by plants to conserve nitrogen and carbon atoms that otherwise would be lost by anaerobic fermentation. Upon return to normal oxygen conditions, alanine degradation releases the stored nitrogen and carbon pools. alanine:oxoglutarate aminotransferase (AOAT) catalyzes a reversible reaction that is involved in both biosynthesis and degradation of alanine. The Arabidopsis genome has a gene family of four AOAT genes. Two of them, AOAT1 and AOAT2 (GGAT1 and GGAT2, respectively) were shown, by in vitro assay using recombinant proteins, have four aminotransferase activities, namely glutamate:glyoxylate aminotransferase, alanine:glyoxylate aminotransferase, glutamate:pyruvate aminotransferase and AOAT. The two recombinant proteins exhibited very similar Km values towards amino acid substrates glutamate and alanine, as well as the oxoacid substrates glyoxylate, pyruvate and 2-oxoglutarate. Among the four enzyme activities, glutamate:glyoxylate aminotransferase and alanine:glyoxylate aminotransferase activities were most drastically reduced in the AOAT1 knock-out plants indicating AOAT1 is primarily involved in photorespiration. In agreement with this, the enzyme is located in peroxisomes. AOAT3 (AlaAT2) is predicted located in the mitochondrion. AOAT4 (AlaAT1) is located in the cytosol. Expression of these genes is induced under hypoxic conditions. Comparison of the AOAT4 knock-out mutants with wild type plants for alanine concentration changes over hypoxic stress and the subsequent recovery indicated that AOAT4 is primarily involved in alanine breakdown during recovery from low oxygen stress. Alanine biosynthesis under hypoxia does not require AOAT4 activity. The in vivo role of AOAT2 and AOAT3 is not clear.

Reactions in order:
1. L-alanine + 2-oxoglutarate <=> pyruvate + L-glutamate (EC 2.6.1.2; ALANINE-AMINOTRANSFERASE-RXN)
   enzyme: alanine transaminase, encoded by Zm00019ab027930, Zm00019ab047220, Zm00019ab106230, Zm00019ab114760, Zm00019ab213550, Zm00019ab213560, Zm00019ab236410, Zm00019ab286260, Zm00019ab286320, Zm00019ab302050, Zm00019ab315470, Zm00019ab352190

Genes (12): Zm00019ab027930, Zm00019ab047220, Zm00019ab106230, Zm00019ab114760, Zm00019ab213550, Zm00019ab213560, Zm00019ab236410, Zm00019ab286260, Zm00019ab286320, Zm00019ab302050, Zm00019ab315470, Zm00019ab352190
